Pyrroloquinoline quinone biosynthesis in Komagataeibacter rhaeticus

Class: Cofactor biosynthesis. Proteins placed by automatic annotation (unreviewed entries).

Member: pyrroloquinoline-quinone synthase (EC 1.3.3.11). Genes: pqqC (GWK63_00055, A0A181C696)
  6-(2-amino-2-carboxyethyl)-7,8-dioxo-1,2,3,4,7,8-hexahydroquinoline-2,4-dicarboxylate + 3 O2 = pyrroloquinoline quinone + 2 H2O2 + 2 H2O + H(+) [RHEA:10692]
Member: PqqA peptide cyclase (EC 1.21.98.4). Genes: pqqE (GWK63_00065, A0A181C6B2)
  [PQQ precursor protein] + S-adenosyl-L-methionine = E-Y cross-linked-[PQQ precursor protein] + 5'-deoxyadenosine + L-methionine + H(+) [RHEA:56836]
Other members. Genes: pqqB (GWK63_00050, A0A181C6A0), pqqD (GWK63_00060, A0A181C6B0), pqqA (GWK63_00045, A0A858JL37)
